UMP biosynthesis via de novo pathway in Balneicella halophila

Class: Pyrimidine metabolism. Proteins placed by automatic annotation (unreviewed entries).

Sub-pathway: (S)-dihydroorotate from bicarbonate
Step 2 of 3: aspartate carbamoyltransferase (EC 2.1.3.2). Genes: pyrB (C7377_1406, A0A7L4UPK1)
  carbamoyl phosphate + L-aspartate = N-carbamoyl-L-aspartate + phosphate + H(+) [RHEA:20013]

Sub-pathway: UMP from orotate
Step 1 of 2: orotate phosphoribosyltransferase (EC 2.4.2.10). Genes: pyrE (C7377_1701, A0A7L4UPS9)
  orotidine 5'-phosphate + diphosphate = orotate + 5-phospho-alpha-D-ribose 1-diphosphate [RHEA:10380]
Step 2 of 2: orotidine-5'-phosphate decarboxylase (EC 4.1.1.23). Genes: C7377_0136 (A0A7L4UQ05)
  orotidine 5'-phosphate + H(+) = UMP + CO2 [RHEA:11596]

Not placed at a step:
Member. Genes: pyrD (C7377_0960, A0A7L4UT07)
  (S)-dihydroorotate + A = orotate + AH2 [RHEA:18073]
Other members. Genes: C7377_0391 (A0A7L4UQR7), C7377_0491 (A0A7L4USI2)
